Cellular respiration > oxidative phosphorylation > NADH dehydrogenase complex > module N (electron input)
Lotus japonicus, MapMan bin assignment (MapMan store resource 543)

Identifier: 2.4.1.1
Parent bin: Cellular respiration > oxidative phosphorylation > NADH dehydrogenase complex
Child terms with annotated genes: Cellular respiration > oxidative phosphorylation > NADH dehydrogenase complex > module N (electron input) > component NQO1/51kDa (1); Cellular respiration > oxidative phosphorylation > NADH dehydrogenase complex > module N (electron input) > component NQO2/24kDa (1); Cellular respiration > oxidative phosphorylation > NADH dehydrogenase complex > module N (electron input) > component NQO3/75kDa (1)

Cellular respiration > oxidative phosphorylation > NADH dehydrogenase complex > module N (electron input) > component NQO1/51kDa (1):
lotjagi6g1v0004400

Cellular respiration > oxidative phosphorylation > NADH dehydrogenase complex > module N (electron input) > component NQO2/24kDa (1):
- lotjagi3g1v0007400

Cellular respiration > oxidative phosphorylation > NADH dehydrogenase complex > module N (electron input) > component NQO3/75kDa (1):
lotjagi6g1v0054900
